Purine metabolism - Acidiphilium cryptum
KEGG pathway acr00230
Organism: Acidiphilium cryptum (Prokaryotes > Bacteria > Alphaproteobacteria > Acidiphilium)
Projected from a reference pathway through KEGG orthologs, so not all of it need apply to this organism.
Class: Metabolism > Nucleotide metabolism

## De novo purine biosynthesis, PRPP + glutamine => IMP (module M00048, complete in this genome)
(1) 5-Phospho-alpha-D-ribose 1-diphosphate + L-Glutamine => 5-Phosphoribosylamine. 5-Phosphoribosylamine + Diphosphate + L-Glutamate <=> L-Glutamine + 5-Phospho-alpha-D-ribose 1-diphosphate + H2O (R01072, EC 2.4.2.14). Catalysed by amidophosphoribosyltransferase: Acry_0405.
(2) 5-Phosphoribosylamine => 5'-Phosphoribosylglycinamide. ATP + 5-Phosphoribosylamine + Glycine <=> ADP + Orthophosphate + 5'-Phosphoribosylglycinamide (R04144, EC 6.3.4.13). Catalysed by phosphoribosylamine---glycine ligase: Acry_1330.
(3) 5'-Phosphoribosylglycinamide => 5'-Phosphoribosyl-N-formylglycinamide. 10-Formyltetrahydrofolate + 5'-Phosphoribosylglycinamide <=> Tetrahydrofolate + 5'-Phosphoribosyl-N-formylglycinamide (R04325, EC 2.1.2.2). Catalysed by phosphoribosylglycinamide formyltransferase 1: Acry_2538.
(4) 5'-Phosphoribosyl-N-formylglycinamide => 2-(Formamido)-N1-(5'-phosphoribosyl)acetamidine. ATP + 5'-Phosphoribosyl-N-formylglycinamide + L-Glutamine + H2O <=> ADP + Orthophosphate + 2-(Formamido)-N1-(5'-phosphoribosyl)acetamidine + L-Glutamate (R04463, EC 6.3.5.3). Catalysed by phosphoribosylformylglycinamidine synthase subunit PurS: Acry_0392; phosphoribosylformylglycinamidine synthase subunit PurQ / glutaminase: Acry_2664; phosphoribosylformylglycinamidine synthase subunit PurL: Acry_2665.
(5) 2-(Formamido)-N1-(5'-phosphoribosyl)acetamidine => Aminoimidazole ribotide. ATP + 2-(Formamido)-N1-(5'-phosphoribosyl)acetamidine <=> ADP + Orthophosphate + Aminoimidazole ribotide (R04208, EC 6.3.3.1). Catalysed by phosphoribosylformylglycinamidine cyclo-ligase: Acry_2537.
(6) Aminoimidazole ribotide => 5-Carboxyamino-1-(5-phospho-D-ribosyl)imidazole. ATP + Aminoimidazole ribotide + HCO3- <=> ADP + Orthophosphate + 5-Carboxyamino-1-(5-phospho-D-ribosyl)imidazole (R07404, EC 6.3.4.18). Catalysed by 5-(carboxyamino)imidazole ribonucleotide synthase: Acry_1610.
(7) 5-Carboxyamino-1-(5-phospho-D-ribosyl)imidazole <=> 1-(5-Phospho-D-ribosyl)-5-amino-4-imidazolecarboxylate (R07405, EC 5.4.99.18). Catalysed by 5-(carboxyamino)imidazole ribonucleotide mutase: Acry_1609.
(8) 1-(5-Phospho-D-ribosyl)-5-amino-4-imidazolecarboxylate <=> 1-(5'-Phosphoribosyl)-5-amino-4-(N-succinocarboxamide)-imidazole. ATP + 1-(5-Phospho-D-ribosyl)-5-amino-4-imidazolecarboxylate + L-Aspartate <=> ADP + Orthophosphate + 1-(5'-Phosphoribosyl)-5-amino-4-(N-succinocarboxamide)-imidazole (R04591, EC 6.3.2.6). Catalysed by phosphoribosylaminoimidazole-succinocarboxamide synthase: Acry_0393.
(9) 1-(5'-Phosphoribosyl)-5-amino-4-(N-succinocarboxamide)-imidazole <=> 1-(5'-Phosphoribosyl)-5-amino-4-imidazolecarboxamide. 1-(5'-Phosphoribosyl)-5-amino-4-(N-succinocarboxamide)-imidazole <=> Fumarate + 1-(5'-Phosphoribosyl)-5-amino-4-imidazolecarboxamide (R04559, EC 4.3.2.2). Catalysed by adenylosuccinate lyase: Acry_3019.
(10) 1-(5'-Phosphoribosyl)-5-amino-4-imidazolecarboxamide => 1-(5'-Phosphoribosyl)-5-formamido-4-imidazolecarboxamide. 10-Formyltetrahydrofolate + 1-(5'-Phosphoribosyl)-5-amino-4-imidazolecarboxamide <=> Tetrahydrofolate + 1-(5'-Phosphoribosyl)-5-formamido-4-imidazolecarboxamide (R04560, EC 2.1.2.3). Catalysed by phosphoribosylaminoimidazolecarboxamide formyltransferase / IMP cyclohydrolase: Acry_0027.
(11) 1-(5'-Phosphoribosyl)-5-formamido-4-imidazolecarboxamide <=> IMP. IMP + H2O <=> 1-(5'-Phosphoribosyl)-5-formamido-4-imidazolecarboxamide (R01127, EC 3.5.4.10). Catalysed by phosphoribosylaminoimidazolecarboxamide formyltransferase / IMP cyclohydrolase: Acry_0027.

## Guanine ribonucleotide biosynthesis, IMP => GDP,GTP (module M00050, complete in this genome)
(1) IMP => Xanthosine 5'-phosphate. IMP + NAD+ + H2O <=> Xanthosine 5'-phosphate + NADH + H+ (R01130, EC 1.1.1.205). Catalysed by IMP dehydrogenase: Acry_1194.
(2) Xanthosine 5'-phosphate => GMP. ATP + Xanthosine 5'-phosphate + Ammonia <=> AMP + Diphosphate + GMP (R01230, EC 6.3.5.2). Catalysed by GMP synthase (glutamine-hydrolysing): Acry_0899. Alternatively: ATP + Xanthosine 5'-phosphate + L-Glutamine + H2O <=> AMP + Diphosphate + GMP + L-Glutamate (R01231, EC 6.3.5.2). Catalysed by GMP synthase (glutamine-hydrolysing): Acry_0899.
(3) GMP <=> GDP. ATP + GMP <=> ADP + GDP (R00332, EC 2.7.4.8). Catalysed by guanylate kinase: Acry_1447.
(4) GDP <=> GTP. ATP + GDP <=> ADP + GTP (R00330, EC 2.7.4.6). Catalysed by nucleoside-diphosphate kinase: Acry_1311.

## Adenine ribonucleotide biosynthesis, IMP => ADP,ATP (module M00049, complete in this genome)
(1) IMP => N6-(1,2-Dicarboxyethyl)-AMP. GTP + IMP + L-Aspartate <=> GDP + Orthophosphate + N6-(1,2-Dicarboxyethyl)-AMP (R01135, EC 6.3.4.4). Catalysed by adenylosuccinate synthase: Acry_2784.
(2) N6-(1,2-Dicarboxyethyl)-AMP => AMP. N6-(1,2-Dicarboxyethyl)-AMP <=> Fumarate + AMP (R01083, EC 4.3.2.2). Catalysed by adenylosuccinate lyase: Acry_3019.
(3) AMP <=> ADP. ATP + AMP <=> 2 ADP (R00127, EC 2.7.4.3). Catalysed by adenylate kinase: Acry_1925.
(4) ADP <=> ATP. ATP + NDP <=> ADP + Nucleoside triphosphate (R00331, EC 2.7.4.6). Catalysed by nucleoside-diphosphate kinase: Acry_1311.

## Deoxyribonucleotide biosynthesis, ADP/GDP/CDP/UDP => dATP/dGTP/dCTP/dUTP (module M00053, complete in this genome)
(1) ADP => dADP. dADP + Thioredoxin disulfide + H2O <=> Thioredoxin + ADP (R02017, EC 1.17.4.1). Catalysed by ribonucleoside-diphosphate reductase alpha chain: Acry_0169, Acry_0185, Acry_0739; ribonucleoside-diphosphate reductase beta chain: Acry_0738.
(2) dADP <=> dATP. ATP + dADP <=> ADP + dATP (R01137, EC 2.7.4.6). Catalysed by nucleoside-diphosphate kinase: Acry_1311.
(3) New starting compound: GDP => dGDP. dGDP + Thioredoxin disulfide + H2O <=> GDP + Thioredoxin (R02019, EC 1.17.4.1). Catalysed by ribonucleoside-diphosphate reductase alpha chain: Acry_0169, Acry_0185, Acry_0739; ribonucleoside-diphosphate reductase beta chain: Acry_0738.
(4) dGDP <=> dGTP. ATP + dGDP <=> ADP + dGTP (R01857, EC 2.7.4.6). Catalysed by nucleoside-diphosphate kinase: Acry_1311.
(5) New starting compound: CDP => dCDP. dCDP + Thioredoxin disulfide + H2O <=> Thioredoxin + CDP (R02024, EC 1.17.4.1). Catalysed by ribonucleoside-diphosphate reductase alpha chain: Acry_0169, Acry_0185, Acry_0739; ribonucleoside-diphosphate reductase beta chain: Acry_0738.
(6) dCDP => dCTP. ATP + dCDP <=> ADP + dCTP (R02326, EC 2.7.4.6). Catalysed by nucleoside-diphosphate kinase: Acry_1311.
(7) New starting compound: UDP => dUDP. dUDP + Thioredoxin disulfide + H2O <=> Thioredoxin + UDP (R02018, EC 1.17.4.1). Catalysed by ribonucleoside-diphosphate reductase alpha chain: Acry_0169, Acry_0185, Acry_0739; ribonucleoside-diphosphate reductase beta chain: Acry_0738.
(8) dUDP => dUTP. ATP + dUDP <=> ADP + dUTP (R02331, EC 2.7.4.6). Catalysed by nucleoside-diphosphate kinase: Acry_1311.

## Purine degradation, xanthine => urea (module M00546, partly present)
(1) Xanthine => Urate. Xanthine + NAD+ + H2O <=> Urate + NADH + H+ (R02103, EC 1.17.1.4). Catalysed by xanthine dehydrogenase YagR molybdenum-binding subunit: Acry_0509, Acry_1125; xanthine dehydrogenase YagS FAD-binding subunit: Acry_0510, Acry_1124; xanthine dehydrogenase small subunit: Acry_1155; xanthine dehydrogenase large subunit: Acry_1154; xanthine dehydrogenase YagT iron-sulfur-binding subunit: Acry_0511.
(2) Urate => 5-Hydroxyisourate. Reaction R02106 or R09514. No gene is listed for this step.
(3) 5-Hydroxyisourate => 5-Hydroxy-2-oxo-4-ureido-2,5-dihydro-1H-imidazole-5-carboxylate. 5-Hydroxyisourate + H2O <=> 5-Hydroxy-2-oxo-4-ureido-2,5-dihydro-1H-imidazole-5-carboxylate (R06601, EC 3.5.2.17). Catalysed by 5-hydroxyisourate hydrolase: Acry_1152.
(4) 5-Hydroxy-2-oxo-4-ureido-2,5-dihydro-1H-imidazole-5-carboxylate => (S)-Allantoin. 5-Hydroxy-2-oxo-4-ureido-2,5-dihydro-1H-imidazole-5-carboxylate <=> (S)-Allantoin + CO2 (R06604, EC 4.1.1.97). Catalysed by 2-oxo-4-hydroxy-4-carboxy-5-ureidoimidazoline decarboxylase: Acry_1150.
(5) (S)-Allantoin <=> Allantoate. (S)-Allantoin + H2O <=> Allantoate (R02425, EC 3.5.2.5). Catalysed by allantoinase: Acry_1163.
(6) Allantoate <=> Urea. Reaction R02422. No gene is listed for this step.

## Adenine ribonucleotide degradation, AMP => Urate (module M00958, partly present)
(1) AMP => IMP. Reaction R00181. No gene is listed for this step.
(2) IMP => Inosine. Reaction R01126. No gene is listed for this step.
(3) From the substrate of step 1: AMP => Adenosine. Reaction R00183. No gene is listed for this step.
(4) Adenosine => Inosine. Adenosine + H2O <=> Inosine + Ammonia (R01560, EC 3.5.4.4). Catalysed by purine-nucleoside/S-methyl-5'-thioadenosine phosphorylase / adenosine deaminase: Acry_0423.
(5) Inosine <=> Hypoxanthine. Inosine + Orthophosphate <=> Hypoxanthine + alpha-D-Ribose 1-phosphate (R01863, EC 2.4.2.1). Catalysed by purine-nucleoside/S-methyl-5'-thioadenosine phosphorylase / adenosine deaminase: Acry_0423.
(6) Hypoxanthine => Xanthine. Hypoxanthine + NAD+ + H2O <=> Xanthine + NADH + H+ (R01768, EC 1.17.1.4). Catalysed by xanthine dehydrogenase YagR molybdenum-binding subunit: Acry_0509, Acry_1125; xanthine dehydrogenase YagS FAD-binding subunit: Acry_0510, Acry_1124; xanthine dehydrogenase small subunit: Acry_1155; xanthine dehydrogenase large subunit: Acry_1154; xanthine dehydrogenase YagT iron-sulfur-binding subunit: Acry_0511.
(7) Xanthine => Urate. Reaction R02103 (Acry_0509, Acry_1125, Acry_0510, Acry_1124, Acry_1155, Acry_1154, Acry_0511), as in step 1 of module M00546.

## Guanine ribonucleotide degradation, GMP => Urate (module M00959, partly present)
(1) GMP => Guanosine. Reaction R01227. No gene is listed for this step.
(2) Guanosine <=> Guanine. Guanosine + Orthophosphate <=> Guanine + alpha-D-Ribose 1-phosphate (R02147, EC 2.4.2.1). Catalysed by purine-nucleoside/S-methyl-5'-thioadenosine phosphorylase / adenosine deaminase: Acry_0423.
(3) Guanine => Xanthine. Guanine + H2O <=> Xanthine + Ammonia (R01676, EC 3.5.4.3). Catalysed by guanine deaminase: Acry_1148.
(4) Xanthine => Urate. Reaction R02103 (Acry_0509, Acry_1125, Acry_0510, Acry_1124, Acry_1155, Acry_1154, Acry_0511), as in step 1 of module M00546.

## Further reactions
D-Ribose 5-phosphate => 5-Phospho-alpha-D-ribose 1-diphosphate. ATP + D-Ribose 5-phosphate <=> AMP + 5-Phospho-alpha-D-ribose 1-diphosphate (R01049, EC 2.7.6.1). Catalysed by ribose-phosphate pyrophosphokinase: Acry_0239, Acry_2059.
1-(5'-Phosphoribosyl)-5-amino-4-imidazolecarboxamide <=> 5-Amino-4-imidazolecarboxyamide. 1-(5'-Phosphoribosyl)-5-amino-4-imidazolecarboxamide + Diphosphate <=> 5-Amino-4-imidazolecarboxyamide + 5-Phospho-alpha-D-ribose 1-diphosphate (R04378, EC 2.4.2.7). Catalysed by adenine phosphoribosyltransferase: Acry_0401.
dAMP <=> dADP. ATP + dAMP <=> ADP + dADP (R01547, EC 2.7.4.3). Catalysed by adenylate kinase: Acry_1925.
AMP <=> Adenine. AMP + Diphosphate <=> Adenine + 5-Phospho-alpha-D-ribose 1-diphosphate (R00190, EC 2.4.2.7). Catalysed by adenine phosphoribosyltransferase: Acry_0401.
Adenosine <=> Adenine. Adenosine + Orthophosphate <=> Adenine + alpha-D-Ribose 1-phosphate (R01561, EC 2.4.2.1). Catalysed by purine-nucleoside/S-methyl-5'-thioadenosine phosphorylase / adenosine deaminase: Acry_0423.
Xanthine => Xanthosine 5'-phosphate. Xanthosine 5'-phosphate + Diphosphate <=> Xanthine + 5-Phospho-alpha-D-ribose 1-diphosphate (R02142, EC 2.4.2.22). Catalysed by xanthine phosphoribosyltransferase: Acry_2747.
Allantoate => (S)-Ureidoglycine. Allantoate + H2O <=> (S)-Ureidoglycine + Ammonia + CO2 (R02423, EC 3.5.3.9). Catalysed by allantoate deiminase: Acry_1161.
ATP => AMP. ATP + H2O <=> AMP + Diphosphate (R00087, EC 3.6.1.9). Catalysed by nucleoside triphosphate diphosphatase: Acry_1759.
ATP => 3',5'-Cyclic AMP. ATP <=> 3',5'-Cyclic AMP + Diphosphate (R00089, EC 4.6.1.1). Catalysed by adenylate cyclase: Acry_3056.
3',5'-Cyclic AMP => AMP. 3',5'-Cyclic AMP + H2O <=> AMP (R00191, EC 3.1.4.53). Catalysed by 3',5'-cyclic-AMP phosphodiesterase: Acry_0979, Acry_1599.
ATP => dATP. ATP + Formate <=> dATP + CO2 + H2O (R11634, EC 1.1.98.6). Catalysed by ribonucleoside-triphosphate reductase (formate): Acry_3480.
Guanine => GMP. GMP + Diphosphate <=> Guanine + 5-Phospho-alpha-D-ribose 1-diphosphate (R01229, EC 2.4.2.22). Catalysed by xanthine phosphoribosyltransferase: Acry_2747.
dGTP => dGMP. dGTP + H2O <=> dGMP + Diphosphate (R01855, EC 3.6.1.-). Catalysed by XTP/dITP diphosphohydrolase: Acry_1665.
dGMP <=> dGDP. ATP + dGMP <=> ADP + dGDP (R02090, EC 2.7.4.8). Catalysed by guanylate kinase: Acry_1447.
N6-Succino-2-amino-2'-deoxyadenylate => dZMP. N6-Succino-2-amino-2'-deoxyadenylate <=> dZMP + Fumarate (R12851, EC 4.3.2.2). Catalysed by adenylosuccinate lyase: Acry_3019.
dZMP => dZDP. dZMP + ATP <=> dZDP + ADP (R12852, EC 2.7.4.8). Catalysed by guanylate kinase: Acry_1447.
dZDP => dZTP. dZDP + ATP <=> dZTP + ADP (R12853, EC 2.7.4.6). Catalysed by nucleoside-diphosphate kinase: Acry_1311.
dGTP => Deoxyguanosine. dGTP + H2O <=> Deoxyguanosine + Triphosphate (R01856, EC 3.1.5.1). Catalysed by dGTPase: Acry_0948.
GTP => GMP. GTP + H2O <=> GMP + Diphosphate (R00426, EC 3.6.1.9). Catalysed by nucleoside triphosphate diphosphatase: Acry_1759.
GTP => Guanosine 3'-diphosphate 5'-triphosphate. ATP + GTP <=> AMP + Guanosine 3'-diphosphate 5'-triphosphate (R00429, EC 2.7.6.5). Catalysed by GTP diphosphokinase / guanosine-3',5'-bis(diphosphate) 3'-diphosphatase: Acry_0531.
Guanosine 3'-diphosphate 5'-triphosphate <=> Guanosine 3',5'-bis(diphosphate). Guanosine 3'-diphosphate 5'-triphosphate + H2O <=> Guanosine 3',5'-bis(diphosphate) + Orthophosphate (R03409, EC 3.6.1.11, 3.6.1.40). Catalysed by exopolyphosphatase / guanosine-5'-triphosphate,3'-diphosphate pyrophosphatase: Acry_2012, Acry_2542.
Guanosine 3',5'-bis(diphosphate) <=> GDP. Guanosine 3',5'-bis(diphosphate) + H2O <=> GDP + Diphosphate (R00336, EC 3.1.7.2). Catalysed by GTP diphosphokinase / guanosine-3',5'-bis(diphosphate) 3'-diphosphatase: Acry_0531.
GTP => 3',5'-Cyclic GMP. GTP <=> 3',5'-Cyclic GMP + Diphosphate (R00434, EC 4.6.1.1). Catalysed by adenylate cyclase: Acry_3056.
GTP => dGTP. GTP + Formate <=> dGTP + CO2 + H2O (R11633, EC 1.1.98.6). Catalysed by ribonucleoside-triphosphate reductase (formate): Acry_3480.
IDP <=> ITP. ATP + IDP <=> ADP + ITP (R00722, EC 2.7.4.6). Catalysed by nucleoside-diphosphate kinase: Acry_1311.
ITP => IMP. ITP + H2O <=> IMP + Diphosphate (R00720, EC 3.6.1.66). Catalysed by XTP/dITP diphosphohydrolase: Acry_1665; nucleoside triphosphate diphosphatase: Acry_1759.
XTP => Xanthosine 5'-phosphate. XTP + H2O <=> Xanthosine 5'-phosphate + Diphosphate (R02720, EC 3.6.1.66). Catalysed by XTP/dITP diphosphohydrolase: Acry_1665.
dIDP <=> dITP. ATP + dIDP <=> ADP + dITP (R03530, EC 2.7.4.6). Catalysed by nucleoside-diphosphate kinase: Acry_1311.
dITP => 2'-Deoxyinosine 5'-phosphate. dITP + H2O <=> 2'-Deoxyinosine 5'-phosphate + Diphosphate (R03531, EC 3.6.1.66). Catalysed by XTP/dITP diphosphohydrolase: Acry_1665.
2',3'-Cyclic AMP => 3'-AMP. 2',3'-Cyclic AMP + H2O <=> 3'-AMP (R03537, EC 3.1.4.16). Catalysed by 2',3'-cyclic-nucleotide 2'-phosphodiesterase: Acry_1463.
2',3'-Cyclic GMP => Guanosine 3'-phosphate. 2',3'-Cyclic GMP + H2O <=> Guanosine 3'-phosphate (R05135, EC 3.1.4.16). Catalysed by 2',3'-cyclic-nucleotide 2'-phosphodiesterase: Acry_1463.
Sulfate => Adenylyl sulfate. ATP + Sulfate <=> Diphosphate + Adenylyl sulfate (R00529, EC 2.7.7.4). Catalysed by bifunctional enzyme CysN/CysC: Acry_1319; sulfate adenylyltransferase subunit 2: Acry_1318.
Adenylyl sulfate => 3'-Phosphoadenylyl sulfate. ATP + Adenylyl sulfate <=> ADP + 3'-Phosphoadenylyl sulfate (R00509, EC 2.7.1.25). Catalysed by bifunctional enzyme CysN/CysC: Acry_1319.

## Compounds on the reference map, across all species
ATP; ADP; CO2; Ammonia; AMP; GDP; Glycine; DNA; GTP; RNA; Glyoxylate; 3'-Phosphoadenylyl sulfate; Adenosine 3',5'-bisphosphate; Sulfate; L-Glutamine; ITP; Urea; IDP; D-Ribose 5-phosphate; 5-Phospho-alpha-D-ribose 1-diphosphate; IMP; dATP; GMP; Adenine; Carbamoyl phosphate; dADP; Oxalate; Adenosine; Adenylyl sulfate; Guanine; Hypoxanthine; dGTP; HCO3-; Inosine; ADP-ribose; Deoxyguanosine; dAMP; dGDP; dGMP; Urate; Xanthine; Guanosine; Allantoate; Deoxyadenosine; 3',5'-Cyclic AMP; (S)-Ureidoglycolate; alpha-D-Ribose 1-phosphate; Xanthosine 5'-phosphate; XTP; Oxalureate; 3',5'-Cyclic GMP; Guanosine 3',5'-bis(diphosphate); P1,P4-Bis(5'-adenosyl)tetraphosphate; P1,P4-Bis(5'-guanosyl) tetraphosphate; dIDP; dITP; 3'-AMP; Oxamate; Xanthosine; (S)-Ureidoglycine; (R)(-)-Allantoin; (S)-Allantoin; 2',3'-Cyclic AMP; N-Formiminoglycine; 5-Phosphoribosylamine; Aminoimidazole ribotide; Adenosine tetraphosphate; Inosine 5'-tetraphosphate; N6-(1,2-Dicarboxyethyl)-AMP; 5'-Phosphoribosylglycinamide; 5-Amino-4-imidazolecarboxyamide; 5'-Phosphoribosyl-N-formylglycinamide; P1,P4-Bis(5'-xanthosyl) tetraphosphate; Guanosine 3'-diphosphate 5'-triphosphate; 2-(Formamido)-N1-(5'-phosphoribosyl)acetamidine; 1-(5'-Phosphoribosyl)-5-amino-4-imidazolecarboxamide; 1-(5'-Phosphoribosyl)-5-formamido-4-imidazolecarboxamide; 1-(5-Phospho-D-ribosyl)-5-amino-4-imidazolecarboxylate; 1-(5'-Phosphoribosyl)-5-amino-4-(N-succinocarboxamide)-imidazole; 5-Aminoimidazole; Deoxyinosine; Urate-3-ribonucleoside; 5-Ureido-4-imidazole carboxylate; 5-Amino-4-imidazole carboxylate; Acetyl adenylate; Guanosine 3'-phosphate; 2',3'-Cyclic GMP; Imidazolone; 2'-Deoxyinosine 5'-phosphate; P1,P3-Bis(5'-adenosyl) triphosphate; 5'-Benzoylphosphoadenosine; 5'-Butyrylphosphoinosine; 5-Hydroxyisourate; 5-Hydroxy-2-oxo-4-ureido-2,5-dihydro-1H-imidazole-5-carboxylate; 5-Carboxyamino-1-(5-phospho-D-ribosyl)imidazole; N6-Succino-2-amino-2'-deoxyadenylate; dZMP; dZDP; dZTP; 8-Hydroxyadenine; 2,8-Dihydroxyadenine

## Modules complete in this genome
De novo purine biosynthesis, PRPP + glutamine => IMP (M00048)
Adenine ribonucleotide biosynthesis, IMP => ADP,ATP (M00049)
Guanine ribonucleotide biosynthesis, IMP => GDP,GTP (M00050)
Deoxyribonucleotide biosynthesis, ADP/GDP/CDP/UDP => dATP/dGTP/dCTP/dUTP (M00053)
PRPP biosynthesis, ribose-5P => PRPP (M00005)

## Related pathways
Pentose phosphate pathway; Arginine biosynthesis; Alanine, aspartate and glutamate metabolism; Glycine, serine and threonine metabolism; Histidine metabolism; Glyoxylate and dicarboxylate metabolism; Thiamine metabolism; Riboflavin metabolism; Folate biosynthesis
